# Csa09g002790 targets

Organism: Camelina sativa
Source: PlantRegMap
Method: promoter motif matches that lie in conserved elements or pass the FunTFBS conservation filter

Targets with a functional binding site (FunTFBS) (1178):
AIB Csa00441s210 Csa00478s010 Csa00510s020 Csa00511s180 Csa00532s030 Csa00532s060 Csa00532s210 Csa00535s020 Csa00555s040 Csa00670s010 Csa00753s020 Csa00859s010 Csa00869s010 Csa01g001590 Csa01g002440 Csa01g002460 Csa01g002930 Csa01g005930 Csa01g006240 Csa01g006310 Csa01g006630 Csa01g006750 Csa01g007760 Csa01g007770
Csa01g008590 Csa01g008600 Csa01g009520 Csa01g009760 Csa01g009900 Csa01g011090 Csa01g011100 Csa01g011400 Csa01g012620 Csa01g012870 Csa01g015270 Csa01g015760 Csa01g016470 Csa01g017000 Csa01g017190 Csa01g017380 Csa01g017400 Csa01g017490 Csa01g018440 Csa01g018520 Csa01g018530 Csa01g019640 Csa01g019740 Csa01g020050 Csa01g021740
Csa01g022040 Csa01g023160 Csa01g023200 Csa01g023520 Csa01g023920 Csa01g024460 Csa01g025650 Csa01g025820 Csa01g026040 Csa01g026080 Csa01g026170 Csa01g027380 Csa01g032490 Csa01g032730 Csa01g035120 Csa01g036280 Csa01g041360 Csa01g041400 Csa01g041590 Csa01g042300 Csa01g044360 Csa01g044780 Csa02g001140 Csa02g001230 Csa02g001770
Csa02g005750 Csa02g006250 Csa02g007730 Csa02g007870 Csa02g014250 Csa02g016350 Csa02g020350 Csa02g026120 Csa02g026600 Csa02g026800 Csa02g031950 Csa02g034730 Csa02g034950 Csa02g035170 Csa02g037490 Csa02g043160 Csa02g044960 Csa02g045110 Csa02g045280 Csa02g049740 Csa02g054580 Csa02g055460 Csa02g055520 Csa02g055570 Csa02g057990
Csa02g059090 Csa02g059170 Csa02g062460 Csa02g062470 Csa02g064170 Csa02g064700 Csa02g064810 Csa02g067010 Csa02g067370 Csa02g067950 Csa02g070740 Csa02g070900 Csa02g072460 Csa02g072560 Csa02g072570 Csa02g074260 Csa02g074700 Csa02g074830 Csa02g075060 Csa02g075250 Csa02g075260 Csa02g075500 Csa02g076870 Csa03g001070 Csa03g001150
Csa03g001940 Csa03g002800 Csa03g002810 Csa03g004330 Csa03g004900 Csa03g005420 Csa03g005430 Csa03g006350 Csa03g007060 Csa03g007120 Csa03g010240 Csa03g010930 Csa03g013040 Csa03g013050 Csa03g013080 Csa03g014170 Csa03g015850 Csa03g016550 Csa03g016990 Csa03g018030 Csa03g018060 Csa03g018250 Csa03g018260 Csa03g018370 Csa03g018640
Csa03g018820 Csa03g019260 Csa03g019340 Csa03g019770 Csa03g019780 Csa03g020970 Csa03g021480 Csa03g021740 Csa03g022720 Csa03g023300 Csa03g024250 Csa03g024480 Csa03g026190 Csa03g026720 Csa03g026730 Csa03g026940 Csa03g029240 Csa03g029520 Csa03g029580 Csa03g030040 Csa03g031540 Csa03g031740 Csa03g032260 Csa03g032530 Csa03g032730
Csa03g033850 Csa03g034110 Csa03g034430 Csa03g037700 Csa03g038190 Csa03g038360 Csa03g038800 Csa03g042520 Csa03g046540 Csa03g051560 Csa03g053130 Csa03g055650 Csa03g055810 Csa03g055820 Csa03g056370 Csa03g056430 Csa03g056440 Csa03g058480 Csa03g058490 Csa03g060550 Csa03g061860 Csa04g002840 Csa04g004310 Csa04g006480 Csa04g007790
Csa04g009190 Csa04g009200 Csa04g011900 Csa04g011930 Csa04g011980 Csa04g012260 Csa04g013570 Csa04g014910 Csa04g015940 Csa04g016950 Csa04g024440 Csa04g029440 Csa04g029560 Csa04g030420 Csa04g030570 Csa04g030580 Csa04g031110 Csa04g033560 Csa04g035300 Csa04g035350 Csa04g037210 Csa04g037470 Csa04g037760 Csa04g040290 Csa04g040710
Csa04g040960 Csa04g043420 Csa04g044410 Csa04g049660 Csa04g051400 Csa04g051740 Csa04g051770 Csa04g053010 Csa04g055370 Csa04g057380 Csa04g061140 Csa04g061230 Csa04g061690 Csa04g063350 Csa04g065920 Csa04g067990 Csa05g001510 Csa05g001940 Csa05g003880 Csa05g004240 Csa05g004250 Csa05g007440 Csa05g009050 Csa05g009060 Csa05g009680
Csa05g009830 Csa05g011260 Csa05g011410 Csa05g011590 Csa05g011610 Csa05g012320 Csa05g014370 Csa05g014540 Csa05g015660 Csa05g018350 Csa05g022970 Csa05g023100 Csa05g024410 Csa05g025700 Csa05g029430 Csa05g029550 Csa05g029810 Csa05g030010 Csa05g030600 Csa05g033500 Csa05g033830 Csa05g033880 Csa05g034670 Csa05g035370 Csa05g035400
Csa05g035530 Csa05g038270 Csa05g041280 Csa05g041910 Csa05g052210 Csa05g081820 Csa05g083480 Csa05g086010 Csa05g086150 Csa05g087630 Csa05g088840 Csa05g092070 Csa05g092480 Csa05g092690 Csa05g092700 Csa05g095840 Csa06g006530 Csa06g011340 Csa06g015420 Csa06g019010 Csa06g019870 Csa06g022440 Csa06g023220 Csa06g023850 Csa06g026760
Csa06g026860 Csa06g028430 Csa06g028590 Csa06g029020 Csa06g029580 Csa06g030300 Csa06g031560 Csa06g033840 Csa06g037610 Csa06g038070 Csa06g038570 Csa06g039540 Csa06g040110 Csa06g040610 Csa06g041430 Csa06g041640 Csa06g044040 Csa06g044820 Csa06g044990 Csa06g045400 Csa06g047750 Csa06g048330 Csa06g048780 Csa06g048790 Csa06g049040
Csa06g049730 Csa06g050410 Csa06g052330 Csa06g053290 Csa06g053630 Csa06g054370 Csa07g001870 Csa07g002520 Csa07g003100 Csa07g004030 Csa07g004350 Csa07g010180 Csa07g010210 Csa07g010440 Csa07g010620 Csa07g012930 Csa07g013010 Csa07g013320 Csa07g015580 Csa07g016680 Csa07g022120 Csa07g023390 Csa07g030560 Csa07g032050 Csa07g032430
Csa07g032530 Csa07g032980 Csa07g033150 Csa07g035660 Csa07g036170 Csa07g036180 Csa07g037240 Csa07g037300 Csa07g037560 Csa07g037800 Csa07g038570 Csa07g038880 Csa07g040520 Csa07g040550 Csa07g043120 Csa07g047020 Csa07g049930 Csa07g050070 Csa07g052360 Csa07g052520 Csa07g053320 Csa07g054130 Csa07g054330 Csa07g055130 Csa07g056900
Csa07g058770 Csa07g059870 Csa07g060280 Csa07g061160 Csa07g062420 Csa07g063820 Csa07g064800 Csa07g064930 Csa07g064980 Csa08g001110 Csa08g001520 Csa08g005030 Csa08g005930 Csa08g005940 Csa08g006420 Csa08g006860 Csa08g007160 Csa08g007740 Csa08g008050 Csa08g008670 Csa08g008690 Csa08g008710 Csa08g008740 Csa08g008850 Csa08g010330
Csa08g010610 Csa08g011810 Csa08g015500 Csa08g017820 Csa08g018230 Csa08g018650 Csa08g021250 Csa08g022580 Csa08g027960 Csa08g028150 Csa08g029880 Csa08g029930 Csa08g034480 Csa08g040350 Csa08g043320 Csa08g044290 Csa08g044350 Csa08g044720 Csa08g051720 Csa08g052240 Csa08g052250 Csa08g053800 Csa08g054920 Csa08g055310 Csa08g055440
Csa08g055740 Csa08g056090 Csa08g056180 Csa08g056210 Csa08g057130 Csa08g057780 Csa08g058640 Csa08g060070 Csa08g060730 Csa08g061500 Csa08g061670 Csa08g062280 Csa08g063200 Csa08g063260 Csa08g063370 Csa09g001220 Csa09g004350 Csa09g005020 Csa09g005050 Csa09g009850 Csa09g009870 Csa09g011250 Csa09g011260 Csa09g012950 Csa09g015950
Csa09g015960 Csa09g019760 Csa09g021200 Csa09g023040 Csa09g024250 Csa09g031710 Csa09g032830 Csa09g041020 Csa09g042860 Csa09g043940 Csa09g047870 Csa09g048530 Csa09g048550 Csa09g051140 Csa09g052480 Csa09g053260 Csa09g053580 Csa09g058060 Csa09g058670 Csa09g059990 Csa09g062090 Csa09g064070 Csa09g064390 Csa09g064460 Csa09g064530
Csa09g066180 Csa09g068080 Csa09g071860 Csa09g072050 Csa09g072090 Csa09g072440 Csa09g075500 Csa09g075510 Csa09g078320 Csa09g078580 Csa09g078590 Csa09g078940 Csa09g078950 Csa09g080860 Csa09g081540 Csa09g085040 Csa09g086600 Csa09g087760 Csa09g088520 Csa09g088690 Csa09g090230 Csa09g092030 Csa09g092090 Csa09g092330 Csa09g093900
Csa09g094160 Csa09g095100 Csa09g097060 Csa09g098230 Csa09g099370 Csa10g001050 Csa10g001060 Csa10g002800 Csa10g003270 Csa10g003540 Csa10g003650 Csa10g003880 Csa10g004230 Csa10g004710 Csa10g004810 Csa10g006150 Csa10g006590 Csa10g006600 Csa10g006610 Csa10g006670 Csa10g007190 Csa10g007680 Csa10g007760 Csa10g008440 Csa10g008920
Csa10g010440 Csa10g010520 Csa10g010640 Csa10g010690 Csa10g011200 Csa10g012010 Csa10g013000 Csa10g014900 Csa10g015080 Csa10g015610 Csa10g016260 Csa10g016350 Csa10g016360 Csa10g016870 Csa10g018000 Csa10g018950 Csa10g019430 Csa10g021820 Csa10g023160 Csa10g023170 Csa10g024660 Csa10g027380 Csa10g027590 Csa10g027600 Csa10g028760
Csa10g029300 Csa10g031020 Csa10g031750 Csa10g031910 Csa10g032410 Csa10g032420 Csa10g038680 Csa10g042560 Csa10g043180 Csa10g047790 Csa10g049100 Csa10g049150 Csa10g051430 Csa11g001440 Csa11g001840 Csa11g003050 Csa11g004440 Csa11g005050 Csa11g006600 Csa11g006610 Csa11g008690 Csa11g008700 Csa11g008950 Csa11g009600 Csa11g009830
Csa11g010030 Csa11g010740 Csa11g011010 Csa11g011970 Csa11g012060 Csa11g013050 Csa11g014400 Csa11g014450 Csa11g014770 Csa11g014960 Csa11g016350 Csa11g016360 Csa11g016700 Csa11g017520 Csa11g017680 Csa11g017690 Csa11g017910 Csa11g018800 Csa11g019250 Csa11g019590 Csa11g020540 Csa11g020680 Csa11g021200 Csa11g022480 Csa11g024150
Csa11g024560 Csa11g024660 Csa11g026100 Csa11g028440 Csa11g028470 Csa11g030640 Csa11g031000 Csa11g031170 Csa11g032750 Csa11g033920 Csa11g034510 Csa11g034610 Csa11g034800 Csa11g036850 Csa11g045120 Csa11g049700 Csa11g053450 Csa11g053960 Csa11g053990 Csa11g055240 Csa11g055740 Csa11g060170 Csa11g061510 Csa11g062840 Csa11g064210
Csa11g065190 Csa11g070380 Csa11g071140 Csa11g072050 Csa11g072320 Csa11g073640 Csa11g073750 Csa11g073810 Csa11g074510 Csa11g078620 Csa11g083210 Csa11g083630 Csa11g083930 Csa11g084930 Csa11g085430 Csa11g087460 Csa11g088060 Csa11g089190 Csa11g089240 Csa11g089860 Csa11g090230 Csa11g090940 Csa11g091960 Csa11g094740 Csa11g099810
Csa11g102600 Csa11g102890 Csa11g103440 Csa11g104240 Csa11g104900 Csa11g104910 Csa12g001000 Csa12g001210 Csa12g001610 Csa12g001860 Csa12g003430 Csa12g003880 Csa12g008610 Csa12g009130 Csa12g009180 Csa12g009710 Csa12g012940 Csa12g013980 Csa12g014160 Csa12g017050 Csa12g017080 Csa12g020370 Csa12g022750 Csa12g022780 Csa12g023080
Csa12g025570 Csa12g025600 Csa12g025610 Csa12g027760 Csa12g028200 Csa12g029300 Csa12g029330 Csa12g029870 Csa12g030300 Csa12g031920 Csa12g034880 Csa12g036800 Csa12g036900 Csa12g037080 Csa12g037100 Csa12g039320 Csa12g039330 Csa12g042070 Csa12g042080 Csa12g042960 Csa12g045620 Csa12g048440 Csa12g051040 Csa12g051450 Csa12g053940
Csa12g055380 Csa12g055580 Csa12g057360 Csa12g057560 Csa12g057580 Csa12g057590 Csa12g061580 Csa12g065300 Csa12g074610 Csa12g079530 Csa12g079860 Csa12g079880 Csa12g081460 Csa12g081990 Csa12g082250 Csa12g082530 Csa13g001310 Csa13g001870 Csa13g001920 Csa13g002340 Csa13g002450 Csa13g002770 Csa13g002860 Csa13g002870 Csa13g002940
Csa13g006170 Csa13g006550 Csa13g006580 Csa13g006700 Csa13g007450 Csa13g007950 Csa13g008310 Csa13g008370 Csa13g009240 Csa13g014630 Csa13g014640 Csa13g015740 Csa13g015850 Csa13g017700 Csa13g017790 Csa13g019230 Csa13g019290 Csa13g019780 Csa13g021740 Csa13g022480 Csa13g023370 Csa13g028220 Csa13g029110 Csa13g030670 Csa13g031170
Csa13g033590 Csa13g034890 Csa13g036560 Csa13g043260 Csa13g043370 Csa13g047150 Csa13g047620 Csa13g048750 Csa13g050950 Csa13g051170 Csa13g052220 Csa13g052950 Csa13g053150 Csa13g055400 Csa13g055760 Csa13g056200 Csa13g056700 Csa13g057090 Csa13g057450 Csa14g001300 Csa14g002400 Csa14g004430 Csa14g004440 Csa14g004520 Csa14g005900
Csa14g006430 Csa14g009300 Csa14g009820 Csa14g009830 Csa14g010260 Csa14g012210 Csa14g014200 Csa14g015230 Csa14g016030 Csa14g016040 Csa14g016520 Csa14g017210 Csa14g017660 Csa14g018010 Csa14g018320 Csa14g018330 Csa14g018900 Csa14g019020 Csa14g020810 Csa14g021180 Csa14g021330 Csa14g021390 Csa14g023540 Csa14g025060 Csa14g025150
Csa14g025570 Csa14g025590 Csa14g026660 Csa14g027950 Csa14g030300 Csa14g030830 Csa14g031460 Csa14g032080 Csa14g032090 Csa14g032130 Csa14g034500 Csa14g034810 Csa14g034830 Csa14g035210 Csa14g035390 Csa14g035720 Csa14g035930 Csa14g036150 Csa14g036530 Csa14g036590 Csa14g036670 Csa14g036970 Csa14g037730 Csa14g042030 Csa14g042380
Csa14g042450 Csa14g043960 Csa14g047120 Csa14g047200 Csa14g047410 Csa14g047420 Csa14g048480 Csa14g049650 Csa14g051170 Csa14g054440 Csa14g055030 Csa14g055900 Csa14g055990 Csa14g057330 Csa14g064830 Csa14g066130 Csa14g067740 Csa14g067910 Csa15g001060 Csa15g001100 Csa15g001110 Csa15g002580 Csa15g005230 Csa15g005380 Csa15g005540
Csa15g007260 Csa15g007520 Csa15g008330 Csa15g008640 Csa15g009580 Csa15g009590 Csa15g009800 Csa15g009960 Csa15g010350 Csa15g010390 Csa15g011280 Csa15g012510 Csa15g012800 Csa15g014570 Csa15g016000 Csa15g016060 Csa15g016660 Csa15g017430 Csa15g018720 Csa15g019370 Csa15g020460 Csa15g023760 Csa15g023980 Csa15g026450 Csa15g026460
Csa15g026650 Csa15g026900 Csa15g027030 Csa15g031560 Csa15g031650 Csa15g037030 Csa15g040470 Csa15g047200 Csa15g052860 Csa15g062120 Csa15g064270 Csa15g071270 Csa15g072240 Csa15g072410 Csa15g073700 Csa15g073810 Csa15g082460 Csa15g082730 Csa15g082830 Csa16g001200 Csa16g001280 Csa16g001550 Csa16g001570 Csa16g002770 Csa16g002980
Csa16g004310 Csa16g004490 Csa16g005930 Csa16g005970 Csa16g006240 Csa16g007010 Csa16g008940 Csa16g012080 Csa16g014570 Csa16g014640 Csa16g014650 Csa16g014850 Csa16g015870 Csa16g017910 Csa16g022960 Csa16g023130 Csa16g026600 Csa16g027660 Csa16g027700 Csa16g028090 Csa16g028480 Csa16g028790 Csa16g028890 Csa16g028920 Csa16g028930
Csa16g030780 Csa16g034670 Csa16g034780 Csa16g035450 Csa16g039370 Csa16g039560 Csa16g040730 Csa16g041130 Csa16g042640 Csa16g043510 Csa16g044670 Csa16g045990 Csa16g046170 Csa16g046680 Csa16g046720 Csa16g047300 Csa16g048220 Csa16g049900 Csa16g050580 Csa16g050670 Csa16g052010 Csa16g052040 Csa16g052610 Csa16g055810 Csa16g056160
Csa16g056650 Csa17g002550 Csa17g003930 Csa17g006830 Csa17g006840 Csa17g006920 Csa17g008840 Csa17g009600 Csa17g009940 Csa17g010080 Csa17g010090 Csa17g011660 Csa17g012420 Csa17g012580 Csa17g013890 Csa17g014740 Csa17g015450 Csa17g015520 Csa17g016310 Csa17g016640 Csa17g019940 Csa17g020050 Csa17g020950 Csa17g021030 Csa17g021050
Csa17g021320 Csa17g021400 Csa17g021810 Csa17g024040 Csa17g024100 Csa17g024310 Csa17g025310 Csa17g026370 Csa17g027340 Csa17g028710 Csa17g029080 Csa17g029940 Csa17g029950 Csa17g030140 Csa17g032410 Csa17g032420 Csa17g034250 Csa17g035290 Csa17g035410 Csa17g035560 Csa17g035580 Csa17g035940 Csa17g036040 Csa17g037950 Csa17g041860
Csa17g043160 Csa17g050380 Csa17g058160 Csa17g058170 Csa17g064690 Csa17g065860 Csa17g070660 Csa17g070850 Csa17g071540 Csa17g075400 Csa17g080870 Csa17g080950 Csa17g088110 Csa17g088120 Csa17g090510 Csa17g095150 Csa17g095500 Csa17g095530 Csa17g096010 Csa17g098750 Csa18g002150 Csa18g002160 Csa18g002590 Csa18g002900 Csa18g003640
Csa18g008660 Csa18g009430 Csa18g010220 Csa18g010240 Csa18g010910 Csa18g011380 Csa18g012410 Csa18g012540 Csa18g014040 Csa18g014220 Csa18g017460 Csa18g020350 Csa18g020360 Csa18g021140 Csa18g022040 Csa18g022870 Csa18g023150 Csa18g023840 Csa18g023930 Csa18g024070 Csa18g024120 Csa18g025490 Csa18g025810 Csa18g026710 Csa18g029750
Csa18g030740 Csa18g032520 Csa18g036070 Csa18g037230 Csa18g037440 Csa18g037870 Csa18g038090 Csa18g039530 Csa18g040030 Csa18g040740 Csa18g041860 Csa19g001160 Csa19g001170 Csa19g003320 Csa19g004780 Csa19g005000 Csa19g005320 Csa19g005580 Csa19g005850 Csa19g006050 Csa19g006500 Csa19g006850 Csa19g007350 Csa19g007450 Csa19g008150
Csa19g008190 Csa19g011170 Csa19g011600 Csa19g011850 Csa19g011910 Csa19g012460 Csa19g012640 Csa19g013530 Csa19g014300 Csa19g014450 Csa19g014520 Csa19g015250 Csa19g015330 Csa19g021690 Csa19g022130 Csa19g022720 Csa19g023160 Csa19g023470 Csa19g023890 Csa19g024520 Csa19g025250 Csa19g026590 Csa19g026700 Csa19g028100 Csa19g028510
Csa19g029260 Csa19g029660 Csa19g029790 Csa19g031330 Csa19g031600 Csa19g031770 Csa19g035660 Csa19g037950 Csa19g040100 Csa19g040110 Csa19g040840 Csa19g043380 Csa19g046420 Csa19g048730 Csa19g050580 Csa19g051020 Csa19g057850 Csa20g001050 Csa20g001420 Csa20g001710 Csa20g001750 Csa20g001940 Csa20g002080 Csa20g003280 Csa20g005060
Csa20g005360 Csa20g006890 Csa20g008930 Csa20g009120 Csa20g009660 Csa20g009980 Csa20g009990 Csa20g010120 Csa20g011550 Csa20g015470 Csa20g016400 Csa20g017630 Csa20g017780 Csa20g017950 Csa20g018530 Csa20g018620 Csa20g019200 Csa20g020470 Csa20g021030 Csa20g024360 Csa20g024460 Csa20g024570 Csa20g026020 Csa20g029000 Csa20g029200
Csa20g032240 Csa20g034530 Csa20g038750 Csa20g039040 Csa20g039050 Csa20g041180 Csa20g041210 Csa20g045960 Csa20g048870 Csa20g048950 Csa20g051470 Csa20g055460 Csa20g057440 Csa20g071320 Csa20g074540 Csa20g075900 Csa20g077450 Csa20g077460 Csa20g078110 Csa20g081120 Csa20g081340 Csa20g081610 Csa20g082070 GLA1 MAP18
PSK1 REN1 TMN6
